Ubiquinone and other terpenoid-quinone biosynthesis - Sphingobacterium zhuxiongii
KEGG pathway sphe00130
Organism: Sphingobacterium zhuxiongii (Prokaryotes > Bacteria > Bacteroidota > Sphingobacterium)
Genes are placed on KEGG's reference pathway by orthology. The organism may not use every step.
Class: Metabolism > Metabolism of cofactors and vitamins

Ubiquinone (UQ), also called coenzyme Q, and plastoquinone (PQ) are electron carriers in oxidative phosphorylation and photosynthesis, respectively. The quinoid nucleus of ubiquinone is derived from the shikimate pathway; 4-hydroxybenzoate is directly formed from chorismate in bacteria, while it can be formed from either chorismate or tyrosine in yeast. The following biosynthesis of terpenoid moiety involves reactions of prenylation, decarboxylation, and three hydroxylations alternating with three methylations. The order of these reactions are somewhat different between bacteria and yeast. Phylloquinone (vitamin K1), menaquinone (vitamin K2), and tocopherol (vitamin E) are fat-soluble vitamins. Phylloquinone is a compound present in all photosynthetic plants serving as a cofactor for photosystem I-mediated electron transport. Menaquinone is an obligatory component of the electron-transfer pathway in bacteria.

[Menaquinone biosynthesis, futalosine pathway (module M00930, complete in this genome)]
1. Chorismate => 3-[(1-Carboxyvinyl)oxy]benzoate. Chorismate <=> 3-[(1-Carboxyvinyl)oxy]benzoate + H2O (R10666, EC 4.2.1.151). Catalysed by chorismate dehydratase: GFH32_06730.
2. 3-[(1-Carboxyvinyl)oxy]benzoate => 6-Amino-6-deoxyfutalosine. S-Adenosyl-L-methionine + 3-[(1-Carboxyvinyl)oxy]benzoate + H2O <=> 6-Amino-6-deoxyfutalosine + L-Methionine + HCO3- (R10667, EC 2.5.1.120). Catalysed by aminodeoxyfutalosine synthase: mqnE (GFH32_06720).
3. 6-Amino-6-deoxyfutalosine => Futalosine. 6-Amino-6-deoxyfutalosine + H2O <=> Futalosine + Ammonia (R10695, EC 3.5.4.40). Catalysed by aminodeoxyfutalosine deaminase: GFH32_16045.
4. Futalosine => Dehypoxanthine futalosine. Futalosine + H2O <=> Dehypoxanthine futalosine + Hypoxanthine (R08587, EC 3.2.2.26). Catalysed by futalosine hydrolase: mqnB (GFH32_18015).
5. Dehypoxanthine futalosine => Cyclic dehypoxanthine futalosine. Dehypoxanthine futalosine + S-Adenosyl-L-methionine <=> Cyclic dehypoxanthine futalosine + 5'-Deoxyadenosine + L-Methionine (R08588, EC 1.21.98.1). Catalysed by cyclic dehypoxanthinyl futalosine synthase: mqnC (GFH32_07010).
6. Cyclic dehypoxanthine futalosine => 1,4-Dihydroxy-6-naphthoate. Cyclic dehypoxanthine futalosine <=> 1,4-Dihydroxy-6-naphthoate + Glycerone (R08589, EC 4.1.99.29). Catalysed by 5,8-dihydroxy-2-naphthoate synthase: GFH32_00090.

[Further reactions]
1,4-Dihydroxy-2-naphthoyl-CoA => 1,4-Dihydroxy-2-naphthoate. 1,4-Dihydroxy-2-naphthoyl-CoA + H2O <=> 1,4-Dihydroxy-2-naphthoate + CoA (R07262, EC 3.1.2.28). Catalysed by 1,4-dihydroxy-2-naphthoyl-CoA hydrolase: GFH32_01830.
4-Hydroxybenzoate + all-trans-Polyprenyl diphosphate => 4-Hydroxy-3-polyprenylbenzoate. all-trans-Polyprenyl diphosphate + 4-Hydroxybenzoate <=> 4-Hydroxy-3-polyprenylbenzoate + Diphosphate (R05000, EC 2.5.1.39). Catalysed by 4-hydroxybenzoate polyprenyltransferase: GFH32_09915.
2-Methoxy-6-all-trans-polyprenyl-1,4-benzoquinol => 5-Methoxy-2-methyl-3-(all-trans-polyprenyl)benzene-1,4-diol. S-Adenosyl-L-methionine + 2-Methoxy-6-all-trans-polyprenyl-1,4-benzoquinol <=> S-Adenosyl-L-homocysteine + 5-Methoxy-2-methyl-3-(all-trans-polyprenyl)benzene-1,4-diol (R09737, EC 2.1.1.201). Catalysed by demethylmenaquinone methyltransferase / 2-methoxy-6-polyprenyl-1,4-benzoquinol methylase: ubiE (GFH32_04805).
Demethylmenaquinol => Menaquinol. Demethylmenaquinol + S-Adenosyl-L-methionine <=> Menaquinol + S-Adenosyl-L-homocysteine (R09736, EC 2.1.1.163). Catalysed by demethylmenaquinone methyltransferase / 2-methoxy-6-polyprenyl-1,4-benzoquinol methylase: ubiE.
4-Hydroxy-3-polyprenylbenzoate => 2-Polyprenylphenol. 2-Polyprenylphenol + CO2 <=> 4-Hydroxy-3-polyprenylbenzoate (R04985, EC 4.1.1.98). Catalysed by 4-hydroxy-3-polyprenylbenzoate decarboxylase: GFH32_05100; flavin prenyltransferase: GFH32_06390.
Phylloquinone => Phylloquinol. Phylloquinone + NADH + H+ <=> Phylloquinol + NAD+ (R03816, EC 1.6.5.2). Catalysed by NAD(P)H dehydrogenase (quinone): GFH32_00570.
Menaquinone => Menaquinol. Menaquinone + H+ + NADH <=> Menaquinol + NAD+ (R02964, EC 1.6.5.2). Catalysed by NAD(P)H dehydrogenase (quinone): GFH32_00570.
3-(4-Hydroxyphenyl)pyruvate => Homogentisate. 3-(4-Hydroxyphenyl)pyruvate + Oxygen <=> Homogentisate + CO2 (R02521, EC 1.13.11.27). Catalysed by 4-hydroxyphenylpyruvate dioxygenase: hppD (GFH32_11330).
2-Polyprenyl-6-methoxy-1,4-benzoquinone + S-Adenosyl-L-methionine <=> 2-Polyprenyl-3-methyl-6-methoxy-1,4-benzoquinone + S-Adenosyl-L-homocysteine (R08774). Catalysed by demethylmenaquinone methyltransferase / 2-methoxy-6-polyprenyl-1,4-benzoquinol methylase: ubiE.

[Compounds on the reference map, across all species]
L-Tyrosine; 4-Hydroxybenzoate; p-Coumaroyl-CoA; Chorismate; Geranyl diphosphate; Geranylgeranyl diphosphate; Ubiquinol; trans-Cinnamate; Homogentisate; 4-Coumarate; Menaquinone; Isochorismate; 3-(4-Hydroxyphenyl)pyruvate; Phylloquinone; alpha-Tocopherol; gamma-Tocopherol; 2-Succinylbenzoate; 4-Hydroxybenzoyl-CoA; 2-Succinylbenzoyl-CoA; Phylloquinol; 1,4-Dihydroxy-2-naphthoate; (R)-3-(4-Hydroxyphenyl)lactate; 4-(beta-D-Glucosyloxy)benzoate; all-trans-Nonaprenyl diphosphate; Phytyl diphosphate; 2-Polyprenylphenol; (1R,6R)-6-Hydroxy-2-succinylcyclohexa-2,4-diene-1-carboxylate; Menaquinol; all-trans-Polyprenyl diphosphate; 4-Hydroxy-3-polyprenylbenzoate; Vitamin K1 epoxide; Spirodilactone; Geranylhydroquinone; 2-Phytyl-1,4-naphthoquinone; delta-Tocopherol; beta-Tocopherol; alpha-Tocotrienol; beta-Tocotrienol; gamma-Tocotrienol; delta-Tocotrienol; 1,4-Dihydroxy-2-naphthoyl-CoA; 2-Methyl-6-phytylquinol; 2,3-Dimethyl-5-phytylquinol; 2-Succinyl-5-enolpyruvyl-6-hydroxy-3-cyclohexene-1-carboxylate; Plastoquinol-9; Futalosine; Dehypoxanthine futalosine; Cyclic dehypoxanthine futalosine; 1,4-Dihydroxy-6-naphthoate; Shikonin; 2-Polyprenyl-6-hydroxyphenol; 2-Polyprenyl-6-methoxyphenol; 3,4-Dihydroxy-5-polyprenylbenzoate; 3-Methoxy-4-hydroxy-5-polyprenylbenzoate; 2-Methyl-6-solanyl-1,4-benzoquinol; Geranyl-hydroxybenzoate; 3''-Hydroxy-geranylhydroquinone; Deoxyshikonin; Dihydroechinofuran; Dihydroshikonofuran; Demethylmenaquinol; 2-Methoxy-6-all-trans-polyprenyl-1,4-benzoquinol; 5-Methoxy-2-methyl-3-(all-trans-polyprenyl)benzene-1,4-diol; 2,3-Epoxymenaquinone; 6-Geranylgeranyl-2-methylbenzene-1,4-diol; 6-Geranylgeranyl-2,3-dimethylbenzene-1,4-diol; 3-[(1-Carboxyvinyl)oxy]benzoate; 6-Amino-6-deoxyfutalosine; Demethylphylloquinol; 3-Demethylubiquinol; 2-Carboxy-1,4-naphthoquinone

[Modules complete in this genome]
Menaquinone biosynthesis, futalosine pathway (M00930)

[Related pathways]
Oxidative phosphorylation; Phenylalanine, tyrosine and tryptophan biosynthesis; Terpenoid backbone biosynthesis
